Protein homeostasis > ubiquitin-proteasome system > ubiquitin-fold protein conjugation > Cullin-based ubiquitylation complexes > CUL4-DDB1 E3 ubiquitin ligase complexes > substrate adaptor activities > COP1-SPA substrate adaptor subcomplex
Asparagus officinalis, MapMan bin assignment (PLAZA 5.0)

Identifier: 19.2.2.8.3.4.4
Parent bin: Protein homeostasis > ubiquitin-proteasome system > ubiquitin-fold protein conjugation > Cullin-based ubiquitylation complexes > CUL4-DDB1 E3 ubiquitin ligase complexes > substrate adaptor activities
Child terms with annotated genes: Protein homeostasis > ubiquitin-proteasome system > ubiquitin-fold protein conjugation > Cullin-based ubiquitylation complexes > CUL4-DDB1 E3 ubiquitin ligase complexes > substrate adaptor activities > COP1-SPA substrate adaptor subcomplex > component COP1 (1); Protein homeostasis > ubiquitin-proteasome system > ubiquitin-fold protein conjugation > Cullin-based ubiquitylation complexes > CUL4-DDB1 E3 ubiquitin ligase complexes > substrate adaptor activities > COP1-SPA substrate adaptor subcomplex > regulator component SPA (1)

Protein homeostasis > ubiquitin-proteasome system > ubiquitin-fold protein conjugation > Cullin-based ubiquitylation complexes > CUL4-DDB1 E3 ubiquitin ligase complexes > substrate adaptor activities > COP1-SPA substrate adaptor subcomplex > component COP1 (1):
- evm.TU.AsparagusV1_08.1838.V1.1

Protein homeostasis > ubiquitin-proteasome system > ubiquitin-fold protein conjugation > Cullin-based ubiquitylation complexes > CUL4-DDB1 E3 ubiquitin ligase complexes > substrate adaptor activities > COP1-SPA substrate adaptor subcomplex > regulator component SPA (1):
- evm.TU.AsparagusV1_05.2729.V1.1
